Gut microbiome atlas model msp_0684: Nitrogen metabolism
Organism: unclassified Muribaculaceae (metagenomic species pangenome msp_0684)
5 reactions.
The model file names no subsystems; reactions are grouped by the subsystem or pathway that their identifiers have in BiGG, VMH, KEGG or MetaCyc, so a group may be only a fragment of its pathway.

1. Carbonic acid hydro-lyase (rxn00102), EC 4.2.1.1
   H+ + H2CO3 <-> H2O + CO2  (cytosol)

2. Ammonia:(acceptor) oxidoreductase (rxn00109), EC 1.7.1.10, 1.7.99.1
   NADH + 2 H+ + Hydroxylamine -> H2O + NAD + NH3  (cytosol)

3. Nitrile aminohydrolase (rxn00388), EC 3.5.5.1, 3.5.5.2, 3.5.5.5, 3.5.5.7
   2 H2O + R-CN <-> NH3 + Carboxylic acid  (cytosol)

4. ATP:carbamate phosphotransferase (rxn01016), EC 2.7.2.2
   ADP + Carbamoylphosphate -> ATP + H+ + Carbamate  (cytosol)

5. ethylnitronate:oxygen 2-oxidoreductase (nitrite-forming) (rxn14250), EC 1.13.12.16
   O2 + FMNH2 + Ethylnitronate -> H2O + FMN + Acetaldehyde + Nitrite  (cytosol)